# Redox homeostasis > thiol-based redox regulation > thioredoxin activities

Organism: Triticum turgidum
Source: MapMan bin assignment (PLAZA 5.0)

Redox homeostasis > thiol-based redox regulation > thioredoxin activities > F-type thioredoxin (2):
TRITD3Av1G239760, TRITD3Bv1G231230

Redox homeostasis > thiol-based redox regulation > thioredoxin activities > plastidial thioredoxin (CDSP32) (2):
TRITD6Bv1G212980, TRITD6Av1G214540

Redox homeostasis > thiol-based redox regulation > thioredoxin activities > H-type thioredoxin (10):
TRITD1Av1G191890 TRITD1Bv1G057630 TRITD2Av1G123680 TRITD2Av1G264730 TRITD2Bv1G112850 TRITD2Bv1G227440 TRITD3Bv1G002250 TRITD5Bv1G124350 TRITD7Av1G279260 Trxh2

Redox homeostasis > thiol-based redox regulation > thioredoxin activities > O-type thioredoxin (1):
TRITD7Bv1G202040

Redox homeostasis > thiol-based redox regulation > thioredoxin activities > X-type thioredoxin (2):
TRITD2Av1G286560, TRITD2Bv1G255500

Redox homeostasis > thiol-based redox regulation > thioredoxin activities > atypical thioredoxin (ACHT) (3):
TRITD2Bv1G034490, TRITD4Av1G066840, TRITD4Bv1G108950

Redox homeostasis > thiol-based redox regulation > thioredoxin activities > Y-type thioredoxin (1):
TRITD3Bv1G273520

Redox homeostasis > thiol-based redox regulation > thioredoxin activities > Z-type thioredoxin (2):
TRITD4Bv1G025080, TRITD4Av1G179090

Redox homeostasis > thiol-based redox regulation > thioredoxin activities > nucleoredoxin (3):
TRITD2Bv1G223660, TRITD2Av1G260990, TRITD3Bv1G183490

Redox homeostasis > thiol-based redox regulation > thioredoxin activities > plastidial thioredoxin (WCRKC) (4):
TRITD6Av1G195800, TRITD6Av1G220510, TRITD6Bv1G189120, TRITD6Bv1G221000

Identifier: 10.4.3
Parent bin: Redox homeostasis > thiol-based redox regulation
Child terms with annotated genes: Redox homeostasis > thiol-based redox regulation > thioredoxin activities > F-type thioredoxin (2); Redox homeostasis > thiol-based redox regulation > thioredoxin activities > plastidial thioredoxin (CDSP32) (2); Redox homeostasis > thiol-based redox regulation > thioredoxin activities > H-type thioredoxin (10); Redox homeostasis > thiol-based redox regulation > thioredoxin activities > O-type thioredoxin (1); Redox homeostasis > thiol-based redox regulation > thioredoxin activities > X-type thioredoxin (2); Redox homeostasis > thiol-based redox regulation > thioredoxin activities > atypical thioredoxin (ACHT) (3); Redox homeostasis > thiol-based redox regulation > thioredoxin activities > Y-type thioredoxin (1); Redox homeostasis > thiol-based redox regulation > thioredoxin activities > Z-type thioredoxin (2); Redox homeostasis > thiol-based redox regulation > thioredoxin activities > nucleoredoxin (3); Redox homeostasis > thiol-based redox regulation > thioredoxin activities > plastidial thioredoxin (WCRKC) (4)
